L-lysine biosynthesis via DAP pathway in Sphingomonas desiccabilis

Class: Amino-acid biosynthesis. Proteins placed by automatic annotation (unreviewed entries).

Sub-pathway: (S)-tetrahydrodipicolinate from L-aspartate
Step 1 of 4: aspartate kinase (EC 2.7.2.4). Genes: EO081_14380 (A0A4V1QNR9)
  L-aspartate + ATP = 4-phospho-L-aspartate + ADP [RHEA:23776]
Step 2 of 4: aspartate-semialdehyde dehydrogenase (EC 1.2.1.11). Genes: asd (EO081_02540, A0A4Q2IZ24)
  L-aspartate 4-semialdehyde + phosphate + NADP(+) = 4-phospho-L-aspartate + NADPH + H(+) [RHEA:24284]
Step 3 of 4: 4-hydroxy-tetrahydrodipicolinate synthase (EC 4.3.3.7). Genes: dapA (EO081_07250, A0A4Q2IY36)
  L-aspartate 4-semialdehyde + pyruvate = (2S,4S)-4-hydroxy-2,3,4,5-tetrahydrodipicolinate + H2O + H(+) [RHEA:34171]
Step 4 of 4: 4-hydroxy-tetrahydrodipicolinate reductase (EC 1.17.1.8). Genes: dapB (EO081_14765, A0A4Q2IQJ3)
  (S)-2,3,4,5-tetrahydrodipicolinate + NADP(+) + H2O = (2S,4S)-4-hydroxy-2,3,4,5-tetrahydrodipicolinate + NADPH + H(+) [RHEA:35331]
  (S)-2,3,4,5-tetrahydrodipicolinate + NAD(+) + H2O = (2S,4S)-4-hydroxy-2,3,4,5-tetrahydrodipicolinate + NADH + H(+) [RHEA:35323]

Sub-pathway: LL-2,6-diaminopimelate from (S)-tetrahydrodipicolinate (succinylase route)
Step 1 of 3: 2,3,4,5-tetrahydropyridine-2,6-dicarboxylate N-succinyltransferase (EC 2.3.1.117). Genes: dapD (EO081_08660, A0A4Q2IP65)
  (S)-2,3,4,5-tetrahydrodipicolinate + succinyl-CoA + H2O = (S)-2-succinylamino-6-oxoheptanedioate + CoA [RHEA:17325]
Step 3 of 3: succinyl-diaminopimelate desuccinylase (EC 3.5.1.18). Genes: dapE (EO081_03445, A0A4Q2IZF3)
  N-succinyl-(2S,6S)-2,6-diaminopimelate + H2O = (2S,6S)-2,6-diaminopimelate + succinate [RHEA:22608]

Sub-pathway: DL-2,6-diaminopimelate from LL-2,6-diaminopimelate
Step 1 of 1: diaminopimelate epimerase (EC 5.1.1.7). Genes: dapF (EO081_10300, A0A4Q2ISY9)
  (2S,6S)-2,6-diaminopimelate = meso-2,6-diaminopimelate [RHEA:15393]

Sub-pathway: L-lysine from DL-2,6-diaminopimelate
Step 1 of 1: diaminopimelate decarboxylase (EC 4.1.1.20). Genes: lysA (EO081_08520, A0A4Q2IS37)
  meso-2,6-diaminopimelate + H(+) = L-lysine + CO2 [RHEA:15101]
